EMBL GEMs Micromonospora pallida DSM 43817: Fatty acid activation
Organism: Micromonospora pallida DSM 43817
6 reactions and 6 genes.
The model file names no subsystems; reactions are grouped by the subsystem or pathway that their identifiers have in BiGG, VMH, KEGG or MetaCyc, so a group may be only a fragment of its pathway.

- ATP + CoA + Hexadecanoate (n-C16:0) => AMP + Palmitoyl-CoA (n-C16:0CoA) + Diphosphate in the cytosol. Fatty acid  CoA ligase  hexadecanoate (EC 6.2.1.3), encoded by WP_091638805.1 or WP_091639461.1 or WP_091640140.1 or WP_091643138.1 or WP_091649856.1 or WP_091652334.1.
- ATP + CoA + Hexadecenoate (n-C16:1) => AMP + Hexadecenoyl-CoA (n-C16:1CoA) + Diphosphate in the cytosol. Fatty acid  CoA ligase  hexadecenoate, encoded by WP_091639461.1 or WP_091640140.1 or WP_091643138.1 or WP_091649856.1.
- ATP + CoA + Octadecanoate (n-C18:0) => AMP + Diphosphate + Stearoyl-CoA (n-C18:0CoA) in the cytosol. Fatty acid  CoA ligase  octadecanoate (EC 6.2.1.3), encoded by WP_091643138.1.
- ATP + CoA + Octadecenoate (n-C18:1) => AMP + Octadecenoyl-CoA (n-C18:1CoA) + Diphosphate in the cytosol. Fatty acid  CoA ligase  octadecenoate, encoded by WP_091639461.1 or WP_091640140.1 or WP_091643138.1 or WP_091649856.1.
- ATP + CoA + Arachidic acid => AMP + Diphosphate + Arachidyl coenzyme A in the cytosol. Fatty-acid--CoA ligase, encoded by WP_091643138.1.
- ATP + CoA + Octanoate (n-C8:0) => AMP + Octanoyl-CoA (n-C8:0CoA) + Diphosphate in the cytosol. Fatty-acid--CoA ligase (octanoate) (EC 6.2.1.3), encoded by WP_091643138.1.

Genes: WP_091638805.1, WP_091639461.1, WP_091640140.1, WP_091643138.1, WP_091649856.1, WP_091652334.1